Organism: Vibrio eleionomae. Proteins placed by automatic annotation (unreviewed entries).

Sub-pathway: (R)-pantoate from 3-methyl-2-oxobutanoate
Step 1 of 2: 3-methyl-2-oxobutanoate hydroxymethyltransferase (EC 2.1.2.11). Genes: panB (F9817_04985, A0A7X4RTS6)
  (6R)-5,10-methylene-5,6,7,8-tetrahydrofolate + 3-methyl-2-oxobutanoate + H2O = 2-dehydropantoate + (6S)-5,6,7,8-tetrahydrofolate [RHEA:11824]
Step 2 of 2: 2-dehydropantoate 2-reductase (EC 1.1.1.169). Genes: panE (F9817_00640, A0A7X4LGX6), F9817_18300 (A0A7X4LNC3), F9817_20655 (A0A7X4LP58), F9817_13790 (A0A7X4RUV9), F9817_18975 (A0A7X4RWD2)
  (R)-pantoate + NADP(+) = 2-dehydropantoate + NADPH + H(+) [RHEA:16233]

Sub-pathway: (R)-pantothenate from (R)-pantoate and beta-alanine
Step 1 of 1: pantoate--beta-alanine ligase (AMP-forming) (EC 6.3.2.1). Genes: panC (F9817_04980, A0A7X4RTZ3)
  (R)-pantoate + beta-alanine + ATP = (R)-pantothenate + AMP + diphosphate + H(+) [RHEA:10912]

Pathway: (R)-pantothenate biosynthesis (cofactor biosynthesis) in Vibrio eleionomae.
